cutin biosynthesis

Organism: Zea mays NC358
Source: MaizeGDB_E2P2_NC358 E2P2 pathway table (computationally predicted pathway/genome database)

Reaction steps:
1. oleoyl-CoA + H2O => H+ + oleate + coenzyme A (EC 3.1.2.2; RXN-9666)
   enzyme: palmitoyl-CoA hydrolase, encoded by Zm00037ab102860, Zm00037ab146080, Zm00037ab275810, Zm00037ab433960
2. oleate + dioxygen + a reduced [NADPH-hemoprotein reductase] => 18-hydroxyoleate + an oxidized [NADPH-hemoprotein reductase] + H2O (EC 1.14.14.80; RXN-16400)
   no enzyme is linked to this step in the database
3. 18-hydroxyoleate + NADP+ => 18-oxo-oleate + NADPH + H+ (EC 1.1.1; RXN-16416)
   no enzyme is linked to this step in the database
4. 18-oxo-oleate + NADP+ + H2O => α,ω-9Z-octadecenedioate + NADPH + 2 H+ (EC 1.2.1; RXN-16417)
   no enzyme is linked to this step in the database
5. a hydroperoxy-fatty-acyl-[lipid] + oleate => 9,10-epoxystearate + a hydroxy-fatty-acyl-[lipid] (EC 1.11.2.3; RXN-9804)
   no enzyme is linked to this step in the database
   follows step 1
6. 9,10-epoxystearate + dioxygen + a reduced [NADPH-hemoprotein reductase] => 9,10-epoxy-18-hydroxystearate + H2O + an oxidized [NADPH-hemoprotein reductase] (EC 1.14.14.80; RXN-9805)
   no enzyme is linked to this step in the database
7. a hydroperoxy-fatty-acyl-[lipid] + 18-hydroxyoleate => 9,10-epoxy-18-hydroxystearate + a hydroxy-fatty-acyl-[lipid] (EC 1.11.2.3; RXN-1064)
   enzyme: plant seed peroxygenase, encoded by Zm00037ab009350, Zm00037ab009380, Zm00037ab028910, Zm00037ab181900, Zm00037ab191940, Zm00037ab256720, Zm00037ab256730, Zm00037ab284990, Zm00037ab375520, Zm00037ab375530, Zm00037ab431200
   follows step 2
8. 9,10-epoxy-18-hydroxystearate + H2O => 9,10,18-trihydroxystearate (EC 3.3.2; RXN-1065)
   no enzyme is linked to this step in the database
   follows step 6
9. 9,10-epoxystearate + H2O => (9R,10S)-dihydroxystearate (EC 3.3.2; RXN-9806)
   no enzyme is linked to this step in the database
   follows step 5
10. (9R,10S)-dihydroxystearate + dioxygen + a reduced [NADPH-hemoprotein reductase] => 9,10,18-trihydroxystearate + H2O + an oxidized [NADPH-hemoprotein reductase] (EC 1.14.14.80; RXN-9807)
   no enzyme is linked to this step in the database
11. palmitoyl-CoA + H2O => H+ + palmitate + coenzyme A (EC 3.1.2.2; PALMITOYL-COA-HYDROLASE-RXN)
   no enzyme is linked to this step in the database
12. palmitate + dioxygen + a reduced [NADPH-hemoprotein reductase] => 16-hydroxypalmitate + an oxidized [NADPH-hemoprotein reductase] + H2O (EC 1.14.14.80; RXN-16398)
   no enzyme is linked to this step in the database
13. 16-hydroxypalmitate + NADP+ => H+ + 16-oxo-palmitate + NADPH (EC 1.1.1; RXN-9802)
   no enzyme is linked to this step in the database
14. 16-oxo-palmitate + NADP+ + H2O => 2 H+ + hexadecanedioate + NADPH (EC 1.2.1; RXN-9803)
   no enzyme is linked to this step in the database
15. 16-hydroxypalmitate + coenzyme A + ATP => 16-hydroxypalmitoyl-CoA + diphosphate + AMP (EC 6.2.1.3; RXN-16389)
   enzyme: long-chain-fatty-acid--CoA ligase, encoded by Zm00037ab083490, Zm00037ab093850, Zm00037ab118950, Zm00037ab122920, Zm00037ab153250, Zm00037ab157670, Zm00037ab158940, Zm00037ab197800, Zm00037ab198660, Zm00037ab202940, Zm00037ab203980, Zm00037ab369460, Zm00037ab380590, Zm00037ab408660, Zm00037ab412280, Zm00037ab415900, Zm00037ab421640, Zm00037ab439150
   follows step 12
16. 16-hydroxypalmitoyl-CoA + NADPH + dioxygen + H+ => 10,16-dihydroxypalmitoyl-CoA + NADP+ + H2O (EC 1.14.13; RXN-1062)
   no enzyme is linked to this step in the database

Genes (33): Zm00037ab102860, Zm00037ab146080, Zm00037ab275810, Zm00037ab433960, Zm00037ab009350, Zm00037ab009380, Zm00037ab028910, Zm00037ab181900, Zm00037ab191940, Zm00037ab256720, Zm00037ab256730, Zm00037ab284990, Zm00037ab375520, Zm00037ab375530, Zm00037ab431200, Zm00037ab083490, Zm00037ab093850, Zm00037ab118950, Zm00037ab122920, Zm00037ab153250, Zm00037ab157670, Zm00037ab158940, Zm00037ab197800, Zm00037ab198660, Zm00037ab202940, Zm00037ab203980, Zm00037ab369460, Zm00037ab380590, Zm00037ab408660, Zm00037ab412280, Zm00037ab415900, Zm00037ab421640, Zm00037ab439150

Identifier: PWY-321
Synonyms: cutin monomer biosynthesis
Pathway class: Epidermal Structures; Fatty Acid and Lipid Biosynthesis
Evidence in the reference record: experimental
References: PMID 18440267, 11493698, 17868380, 16404574

Summary (from the reference record of this pathway):
Above-ground epidermal surfaces of vascular plants are covered by a lipophilic layer known as the cuticle. The cuticle functions as a barrier to control the movement of gas, water and solute, as well as plant pathogens. Plant cuticles are composed of cutin and cuticular wax. Cutin is a polymer comprised of cutin monomers that are attached to each other by an ester linkage. Cutin monomers include C16 and C18 fatty acids and their derivatives, and glycerol. Among the fatty acid derivatives, ω-hydroxy-, polyhydroxy-, and epoxy-fatty acids are typical cutin monomers. α,ω-dicarboxylic acids are signatures of suberin (see suberin monomers biosynthesis), and are generally found in trace level in cutin. However, they count for more than 50% of cutin monomers in Arabidopsis. Among the enzymes characterized for the pathway, the Arabidopsis CYP86A8 and CYP94C1 both catalyze ω:-hydroxylation of fatty acids. However they displayed distinct substrate specificities. While, CYP86A8 was capable hydroxylate palmitate and stearate, but not expoxy fatty acids[PMID 11493698], CYP94C1 more effectively metabolized the latter[PMID 17868380]. A CYP P450 activity detected in soybean also had preference towards fatty acid epoxides.
